Phytohormone action > jasmonic acid > biosynthesis > allene oxidase synthase (AOS)
Medicago truncatula, MapMan bin assignment (PLAZA 5.0)

Identifier: 11.7.1.3
Parent bin: Phytohormone action > jasmonic acid > biosynthesis

Genes assigned to this bin (5):
Medtr1g021652 Medtr1g034320 Medtr1g034330 Medtr3g111530 Medtr4g068550
